Pathway: Protein processing in endoplasmic reticulum - Alistipes finegoldii
KEGG pathway afd04141
Organism: Alistipes finegoldii (Prokaryotes > Bacteria > Bacteroidota > Alistipes)
Derived from the reference map by orthology, which does not show that the pathway is active here.
Class: Genetic Information Processing > Folding, sorting and degradation

The endoplasmic reticulum (ER) is a subcellular organelle where proteins are folded with the help of lumenal chaperones. Newly synthesized peptides enter the ER via the sec61 pore and are glycosylated. Correctly folded proteins are packaged into transport vesicles that shuttle them to the Golgi complex. Misfolded proteins are retained within the ER lumen in complex with molecular chaperones. Proteins that are terminally misfolded bind to BiP and are directed toward degradation through the proteasome in a process called ER-associated degradation (ERAD). Accumulation of misfolded proteins in the ER causes ER stress and activates a signaling pathway called the unfolded protein response (UPR). In certain severe situations, however, the protective mechanisms activated by the UPR are not sufficient to restore normal ER function and cells die by apoptosis.

Genes
* Alfi_3105: molecular chaperone HtpG [K04079]
* Alfi_0269: HSP20 family protein [K13993]
